A KEGG organism pathway
Organism: Alligator sinensis (Chinese alligator) (Eukaryotes > Animals > Reptiles > Crocodylia)
The steps and any description are KEGG's general ones. This genome's genes are matched to them by orthology.

[Reaction sequence 1]
1) L-Glutamate => gamma-L-Glutamyl-L-cysteine. ATP + L-Glutamate + L-Cysteine <=> ADP + Orthophosphate + gamma-L-Glutamyl-L-cysteine (R00894, EC 6.3.2.2). Catalysed by glutamate---cysteine ligase catalytic subunit: GCLC (102370232); glutamate---cysteine ligase regulatory subunit: GCLM (102387176).
2) gamma-L-Glutamyl-L-cysteine => Glutathione. ATP + gamma-L-Glutamyl-L-cysteine + Glycine <=> ADP + Orthophosphate + Glutathione (R00497, EC 6.3.2.3). Catalysed by glutathione synthase: GSS (102382282).

[Further reactions]
- gamma-L-Glutamyl-L-cysteine => L-Cysteine + 5-Oxoproline. gamma-L-Glutamyl-L-cysteine <=> 5-Oxoproline + L-Cysteine (R02743, EC 4.3.2.9). Catalysed by gamma-glutamylcyclotransferase: GGCT (102385482).
- 5-Oxoproline => L-Glutamate. ATP + 5-Oxoproline + 2 H2O <=> ADP + Orthophosphate + L-Glutamate (R00251, EC 3.5.2.9). Catalysed by 5-oxoprolinase (ATP-hydrolysing): OPLAH (102375313).
- NADPH + Glutathione disulfide => NADP+ + Glutathione. 2 Glutathione + NADP+ <=> Glutathione disulfide + NADPH + H+ (R00115, EC 1.8.1.7). Catalysed by glutathione reductase (NADPH): GSR (102379729).
- Glutathione => Glutathione disulfide. Hydrogen peroxide + 2 Glutathione <=> Glutathione disulfide + 2 H2O (R00274, EC 1.11.1.9). Catalysed by glutathione peroxidase: GPX3 (102369719), GPX1 (102377826), GPX2 (102378651), GPX7 (102378898), GPX8 (102382040).
- Glutathione => Cys-Gly + L-Glutamate. Glutathione + H2O <=> Cys-Gly + L-Glutamate (R00494, EC 3.4.19.13). Catalysed by gamma-glutamyltranspeptidase / glutathione hydrolase: 102372913, GGT7 (102388018); gamma-glutamyltranspeptidase / glutathione hydrolase / leukotriene-C4 hydrolase: GGT1 (102380809), GGT5 (102381220).
- Cys-Gly => Glycine + L-Cysteine. Cys-Gly + H2O <=> L-Cysteine + Glycine (R00899, EC 3.4.11.1, 3.4.11.2). Catalysed by aminopeptidase N: ANPEP (102384126); cytosol aminopeptidase: LAP3 (102377622).
- Glutathione + L-Amino acid => (5-L-Glutamyl)-L-amino acid + Cys-Gly. Glutathione + L-Amino acid <=> Cys-Gly + (5-L-Glutamyl)-L-amino acid (R01262, EC 2.3.2.2). Catalysed by gamma-glutamyltranspeptidase / glutathione hydrolase: 102372913, GGT7; gamma-glutamyltranspeptidase / glutathione hydrolase / leukotriene-C4 hydrolase: GGT1, GGT5.
- (5-L-Glutamyl)-L-amino acid <=> 5-Oxoproline + L-Amino acid (R03749, EC 4.3.2.9). Catalysed by gamma-glutamylcyclotransferase: GGCT.
- Glutathione => Glutathione disulfide. Insulin + 2 Glutathione <=> Reduced insulin + Glutathione disulfide (R02824, EC 1.8.4.2). Catalysed by protein-disulfide reductase (glutathione): TXNDC12 (102381430).
- Glutathione => Glutathione disulfide. Lipid hydroperoxide + 2 Glutathione <=> Lipid + Glutathione disulfide + 2 H2O (R03167, EC 1.11.1.12). Catalysed by phospholipid-hydroperoxide glutathione peroxidase: GPX4 (102386897).
- RX + Glutathione => R-S-Glutathione. RX + Glutathione <=> Halide + R-S-Glutathione (R03522, EC 2.5.1.18). Catalysed by glutathione S-transferase: GSTO1 (102369374), 102372304, 102372884, 102373142, 102373393, MGST2 (102374765), 102375949, 102376491, MGST1 (102380037), 102383194, GSTT2B (102383434), MGST3 (102388572), 112547866; prostaglandin-H2 D-isomerase / glutathione transferase: HPGDS (102384182); glutathione S-transferase kappa 1: GSTK1 (102385754); glutathione S-transferase P: GSTP1 (102380698); glutathione transferase: LANCL1 (102386251).
- R-S-Glutathione => R-S-Cysteinylglycine + L-Glutamate. R-S-Glutathione + H2O <=> R-S-Cysteinylglycine + L-Glutamate (R03916, EC 2.3.2.2). Catalysed by gamma-glutamyltranspeptidase / glutathione hydrolase: 102372913, GGT7; gamma-glutamyltranspeptidase / glutathione hydrolase / leukotriene-C4 hydrolase: GGT1, GGT5.
- R-S-Cysteinylglycine => S-Substituted L-cysteine + Glycine. R-S-Cysteinylglycine + H2O <=> S-Substituted L-cysteine + Glycine (R04951, EC 3.4.11.1, 3.4.11.2). Catalysed by aminopeptidase N: ANPEP; cytosol aminopeptidase: LAP3.
- S-Substituted L-cysteine + Acetyl-CoA => S-Substituted N-acetyl-L-cysteine. Acetyl-CoA + S-Substituted L-cysteine <=> CoA + S-Substituted N-acetyl-L-cysteine (R04950, EC 2.3.1.80). Catalysed by N-acetyltransferase 8: 102374866, 102375188.
- Glutathione => Glutathione disulfide. Protein dithiol + Glutathione disulfide <=> Protein disulfide + 2 Glutathione (R03915, EC 1.8.4.2). Catalysed by protein-disulfide reductase (glutathione): TXNDC12.
- Glutathione <=> Cys-Gly + 5-Oxoproline (R11861, EC 4.3.2.7). Catalysed by glutathione-specific gamma-glutamylcyclotransferase: CHAC2 (102385590), CHAC1 (102386012).
- Glutathione => Glutathione disulfide. 2 Glutathione + ROOH <=> Glutathione disulfide + H2O + ROH (R12578, EC 1.11.1.27). Catalysed by peroxiredoxin 6: PRDX6 (102385375).
- Spermidine => Spermine. S-Adenosylmethioninamine + Spermidine <=> 5'-Methylthioadenosine + Spermine (R02869, EC 2.5.1.22). Catalysed by spermine synthase: SMS (102388291).
- Tryparedoxin => Tryparedoxin disulfide. 2'-Deoxyribonucleoside diphosphate + Tryparedoxin disulfide + H2O <=> Ribonucleoside diphosphate + Tryparedoxin (R08363, EC 1.17.4.1). Catalysed by ribonucleoside-diphosphate reductase subunit M1: RRM1 (102385541); ribonucleoside-diphosphate reductase subunit M2: RRM2 (102370540), RRM2B (102379850).
- Trypanothione => Trypanothione disulfide. 2'-Deoxyribonucleoside diphosphate + Trypanothione disulfide + H2O <=> Ribonucleoside diphosphate + Trypanothione (R08364, EC 1.17.4.1). Catalysed by ribonucleoside-diphosphate reductase subunit M1: RRM1; ribonucleoside-diphosphate reductase subunit M2: RRM2, RRM2B.
- NADP+ => NADPH. Isocitrate + NADP+ <=> 2-Oxoglutarate + CO2 + NADPH + H+ (R00267, EC 1.1.1.42). Catalysed by isocitrate dehydrogenase: IDH2 (102368893), IDH1 (102387611).
- NADP+ => NADPH. 6-Phospho-D-gluconate + NADP+ <=> D-Ribulose 5-phosphate + CO2 + NADPH + H+ (R01528, EC 1.1.1.44). Catalysed by 6-phosphogluconate dehydrogenase: PGD (102387227).
- NADP+ => NADPH. beta-D-Glucose 6-phosphate + NADP+ <=> D-Glucono-1,5-lactone 6-phosphate + NADPH + H+ (R02736, EC 1.1.1.363, 1.1.1.49). Catalysed by glucose-6-phosphate 1-dehydrogenase: G6PD (102374250).
- L-Ornithine => Putrescine. L-Ornithine <=> Putrescine + CO2 (R00670, EC 4.1.1.17). Catalysed by ornithine decarboxylase: ODC1 (102388679).
- Putrescine => Spermidine. S-Adenosylmethioninamine + Putrescine <=> 5'-Methylthioadenosine + Spermidine (R01920, EC 2.5.1.16). Catalysed by spermidine synthase: SRM (102387988).
- Cadaverine => Aminopropylcadaverine. S-Adenosylmethioninamine + Cadaverine <=> 5'-Methylthioadenosine + Aminopropylcadaverine (R08359, EC 2.5.1.16). Catalysed by spermidine synthase: SRM.

Name of this pathway: Glutathione metabolism - Alligator sinensis (Chinese alligator)
KEGG pathway asn00480
Class: Metabolism > Metabolism of other amino acids

[Modules complete in this genome]
- Glutathione biosynthesis, glutamate => glutathione (M00118)
